A KEGG organism pathway
Organism: Kaistella jeonii (Prokaryotes > Bacteria > Bacteroidota > Kaistella)
Projected from a reference pathway through KEGG orthologs, so not all of it need apply to this organism.

[Reactions]
Chloroacetaldehyde => Chloroacetic acid. Chloroacetaldehyde + NAD+ + H2O <=> Chloroacetic acid + NADH + H+ (R05286, EC 1.2.1.3). Catalysed by aldehyde dehydrogenase (NAD+): calB (NCTC13459_00161), aldA (NCTC13459_02815).
Chloroacetic acid => Glycolate. Chloroacetic acid + H2O <=> Glycolate + Hydrochloric acid (R05287, EC 3.8.1.2). Catalysed by 2-haloacid dehalogenase: yihX (NCTC13459_00266).
trans-3-Chloroallyl aldehyde => trans-3-Chloroacrylic acid. trans-3-Chloroallyl aldehyde + H2O <=> trans-3-Chloroacrylic acid + 2 H+ (R05237, EC 1.2.1.3). Catalysed by aldehyde dehydrogenase (NAD+): calB, aldA.
cis-3-Chloroallyl aldehyde => cis-3-Chloroacrylic acid. cis-3-Chloroallyl aldehyde + H2O <=> cis-3-Chloroacrylic acid + 2 H+ (R05238, EC 1.2.1.3). Catalysed by aldehyde dehydrogenase (NAD+): calB, aldA.

Name of this pathway: Chloroalkane and chloroalkene degradation - Kaistella jeonii
KEGG pathway cjg00625
Class: Metabolism > Xenobiotics biodegradation and metabolism
